# Mfsd9
Organism: Mus musculus (translated from human by orthology)
Evidence: text mining, prediction, high-throughput screens or automatic expansion of pathway diagrams; not curated as such by hand
Identifier: Q8C0T7
Protein name: Solute carrier family 67 member A2

Text-mined or predicted regulation:
Transcription factors without a cited paper, each regulates transcription of Mfsd9: Cebpa, Esr1, Foxa1, Gata3, Hnf4a [PAZAR, DoRothEA confidence D]